# Phosphonate and phosphinate metabolism - Mariluticola halotolerans
KEGG pathway mhar00440
Organism: Mariluticola halotolerans (Prokaryotes > Bacteria > Alphaproteobacteria > Mariluticola)
Projected from a reference pathway through KEGG orthologs, so not all of it need apply to this organism.
Class: Metabolism > Metabolism of other amino acids

Natural products containing carbon-phosphorous bonds, so-called C-P compounds, are derivatives of phosphonate and phosphinate with substitution of alkyl group for hydrogen of phosphorus-hydrogen bonds. C-P compounds have been found in many organisms, but only protists and bacteria, mostly Actinobacteria, have biosynthetic capacity. A common reaction in the biosynthetic pathway is C-P bond forming reaction from phosphoenolpyruvate (PEP) to phosphonopyruvate (PnPy) catalyzed by PEP phosphomutase. 2-Aminoethylphosphonate (AEP) is the most abundant C-P compound in the natural world. AEP derivatives include phosphonoprotein, phosphonoglycan, and phosphonolipid. Other known C-P compounds are bioactive substances used in medicine (antibiotics) and agriculture (herbicide) such as fosfomycin, FR-33289, rhizocticin, and bialaphos.

Reactions:
Methylphosphonate => alpha-D-Ribose 1-methylphosphonate 5-triphosphate. ATP + Methylphosphonate <=> alpha-D-Ribose 1-methylphosphonate 5-triphosphate + Adenine (R10185, EC 2.7.8.37). Catalysed by alpha-D-ribose 1-methylphosphonate 5-triphosphate synthase subunit PhnL: phnL (L1P08_00605); alpha-D-ribose 1-methylphosphonate 5-triphosphate synthase subunit PhnI: L1P08_00620; alpha-D-ribose 1-methylphosphonate 5-triphosphate synthase subunit PhnH: phnH (L1P08_00625); alpha-D-ribose 1-methylphosphonate 5-triphosphate synthase subunit PhnG: phnG (L1P08_00630).
alpha-D-Ribose 1-methylphosphonate 5-triphosphate => alpha-D-Ribose 1-methylphosphonate 5-phosphate. alpha-D-Ribose 1-methylphosphonate 5-triphosphate + H2O <=> alpha-D-Ribose 1-methylphosphonate 5-phosphate + Diphosphate (R10186, EC 3.6.1.63). Catalysed by alpha-D-ribose 1-methylphosphonate 5-triphosphate diphosphatase: L1P08_00600.
alpha-D-Ribose 1-methylphosphonate 5-phosphate => Methane + alpha-D-Ribose 1,2-cyclic phosphate 5-phosphate. alpha-D-Ribose 1-methylphosphonate 5-phosphate + S-Adenosyl-L-methionine + Reduced acceptor <=> alpha-D-Ribose 1,2-cyclic phosphate 5-phosphate + Methane + L-Methionine + 5'-Deoxyadenosine + Acceptor (R10204, EC 4.7.1.1). Catalysed by alpha-D-ribose 1-methylphosphonate 5-phosphate C-P lyase: L1P08_00615.
alpha-D-Ribose 1,2-cyclic phosphate 5-phosphate => D-Ribose 1,5-bisphosphate. alpha-D-Ribose 1,2-cyclic phosphate 5-phosphate + H2O <=> D-Ribose 1,5-bisphosphate (R10205, EC 3.1.4.55). Catalysed by phosphoribosyl 1,2-cyclic phosphate phosphodiesterase: L1P08_03180.
